Transferases: transferring alkyl or aryl groups, other than methyl groups (EC 2.5) in the metabolic network rhea_PSEPK of Pseudomonas putida (strain ATCC 47054 / DSM 6125 / CFBP 8728 / NCIMB 11950 / KT2440)

- hydroxymethylbilane synthase: hydroxymethylbilane + 4 NH4(+) <=> 4 porphobilinogen + H2O [generic compartment 1]. Genes: PP_0186. EC 2.5.1.61
- thiamine phosphate synthase: 4-amino-2-methyl-5-(diphosphooxymethyl)pyrimidine + 2 H(+) + 2-(2-carboxy-4-methylthiazol-5-yl)ethyl phosphate <=> diphosphate + CO2 + thiamine phosphate [generic compartment 1]. Genes: PP_4783. EC 2.5.1.3
- 6,7-dimethyl-8-ribityllumazine synthase: 6,7-dimethyl-8-(1-D-ribityl)lumazine + H(+) + phosphate + 2 H2O <=> 5-amino-6-(D-ribitylamino)uracil + (2S)-2-hydroxy-3-oxobutyl phosphate [generic compartment 1]. Genes: PP_0517. EC 2.5.1.78
- tRNA dimethylallyltransferase: adenosine(37) in tRNA + dimethylallyl diphosphate <=> N(6)-dimethylallyladenosine(37) in tRNA + diphosphate [generic compartment 1]. Genes: PP_4895. EC 2.5.1.75
- phosphatidylglycerol--prolipoprotein diacylglyceryl transferase: L-cysteinyl-[prolipoprotein] + a 1,2-diacyl-sn-glycero-3-phospho-(1'-sn-glycerol) <=> an S-1,2-diacyl-sn-glyceryl-L-cysteinyl-[prolipoprotein] + sn-glycerol 1-phosphate [generic compartment 1]. Genes: PP_5142. EC 2.5.1.145
- thiamine phosphate synthase: 4-amino-2-methyl-5-(diphosphooxymethyl)pyrimidine + H(+) + 4-methyl-5-(2-phosphooxyethyl)-thiazole <=> diphosphate + thiamine phosphate [generic compartment 1]. Genes: PP_4783. EC 2.5.1.3
- 4-hydroxybenzoate polyprenyltransferase: diphosphate + 4-hydroxy-3-(all-trans-octaprenyl)benzoate <=> all-trans-octaprenyl diphosphate + 4-hydroxybenzoate [generic compartment 1]. Genes: PP_5318. EC 2.5.1.39
- thiamine phosphate synthase: 4-amino-2-methyl-5-(diphosphooxymethyl)pyrimidine + 2-[(2R,5Z)-2-carboxy-4-methylthiazol-5(2H)-ylidene]ethyl phosphate + 2 H(+) <=> diphosphate + CO2 + thiamine phosphate [generic compartment 1]. Genes: PP_4783. EC 2.5.1.3
- heme o synthase: diphosphate + Fe(II)-heme o <=> (2E,6E)-farnesyl diphosphate + heme b + H2O [generic compartment 1]. Genes: PP_0110 or PP_0816. EC 2.5.1.141
- UDP-N-acetylglucosamine 1-carboxyvinyltransferase: UDP-N-acetyl-alpha-D-glucosamine + phosphoenolpyruvate <=> UDP-N-acetyl-3-O-(1-carboxyvinyl)-alpha-D-glucosamine + phosphate [generic compartment 1]. Genes: PP_0964. EC 2.5.1.7
- 3-deoxy-8-phosphooctulonate synthase: D-arabinose 5-phosphate + phosphoenolpyruvate + H2O <=> 3-deoxy-alpha-D-manno-2-octulosonate-8-phosphate + phosphate [generic compartment 1]. Genes: PP_1611 or PP_1807. EC 2.5.1.55
- methionine adenosyltransferase: diphosphate + S-adenosyl-L-methionine + phosphate <=> ATP + L-methionine + H2O [generic compartment 1]. Genes: PP_4967. EC 2.5.1.6
- ditrans,polycis-undecaprenyl-diphosphate synthase [(2E,6E)-farnesyl-diphosphate specific]: 8 diphosphate + di-trans,octa-cis-undecaprenyl diphosphate <=> (2E,6E)-farnesyl diphosphate + 8 isopentenyl diphosphate [generic compartment 1]. Genes: PP_1595. EC 2.5.1.31
